Pyrimidine synthesis in Psychrobacter glaciei
Subsystem of Psychrobacter_glaciei_S31_bc26_testmultiplegenomes (TheMEMOLab/SalmonMicrobialGenomeAtlas_SMGA), a genome-scale metabolic model of Psychrobacter glaciei. It holds 8 reactions and 9 genes.

reaction | equation | compartment | EC | gene rule | PMID
Carbamoyl-Phosphate Synthase (Glutamine-Hydrolysing) | 2 ATP + L-glutamine + H2O + Bicarbonate -> 2 ADP + Carbamoyl phosphate + L-glutamate + 2 H+ + phosphate | cytosol | 6.3.5.5 | Psychrobacter_glaciei_S31_bc26__testmultiplegenomes.RAST.CDS.955 and Psychrobacter_glaciei_S31_bc26__testmultiplegenomes.RAST.CDS.956 | -
aspartate carbamoyltransferase | L-aspartate + Carbamoyl phosphate -> N-Carbamoyl-L-aspartate + H+ + phosphate | cytosol | 2.1.3.2 | Psychrobacter_glaciei_S31_bc26__testmultiplegenomes.RAST.CDS.2022 | -
Dihydroorotase | (S)-dihydroorotate + H2O <-> N-Carbamoyl-L-aspartate + H+ | cytosol | 3.5.2.3 | Psychrobacter_glaciei_S31_bc26__testmultiplegenomes.RAST.CDS.552 or Psychrobacter_glaciei_S31_bc26__testmultiplegenomes.RAST.CDS.2021 | -
CTP Synthase (Glutamine) | ATP + L-glutamine + H2O + UTP -> ADP + CTP + L-glutamate + 2 H+ + phosphate | cytosol | 6.3.4.2 | Psychrobacter_glaciei_S31_bc26__testmultiplegenomes.RAST.CDS.541 | -
dihydoorotic acid dehydrogenase (quinone8) | (S)-dihydroorotate + Ubiquinone-8 -> Orotate + Ubiquinol-8 | cytosol | - | Psychrobacter_glaciei_S31_bc26__testmultiplegenomes.RAST.CDS.1108 | -
Orotidine-5-phosphate pyrophosphate phosphoribosyltransferase | Orotate + 5-Phospho-alpha-D-ribose 1-diphosphate -> Orotidine 5-phosphate + Diphosphate | cytosol | - | Psychrobacter_glaciei_S31_bc26__testmultiplegenomes.RAST.CDS.361 | -
Orotidine-5-Phosphate Decarboxylase | H+ + Orotidine 5-phosphate -> CO2 + UMP | cytosol | 4.1.1.23 | Psychrobacter_glaciei_S31_bc26__testmultiplegenomes.RAST.CDS.717 | -
dihydroorotic acid (menaquinone-8) | (S)-dihydroorotate + Menaquinone 8 -> Menaquinol 8 + Orotate | cytosol | - | Psychrobacter_glaciei_S31_bc26__testmultiplegenomes.RAST.CDS.1108 | -

Genes: Psychrobacter_glaciei_S31_bc26__testmultiplegenomes.RAST.CDS.2022, Psychrobacter_glaciei_S31_bc26__testmultiplegenomes.RAST.CDS.955, Psychrobacter_glaciei_S31_bc26__testmultiplegenomes.RAST.CDS.956, Psychrobacter_glaciei_S31_bc26__testmultiplegenomes.RAST.CDS.541, Psychrobacter_glaciei_S31_bc26__testmultiplegenomes.RAST.CDS.1108, Psychrobacter_glaciei_S31_bc26__testmultiplegenomes.RAST.CDS.552, Psychrobacter_glaciei_S31_bc26__testmultiplegenomes.RAST.CDS.2021, Psychrobacter_glaciei_S31_bc26__testmultiplegenomes.RAST.CDS.717, Psychrobacter_glaciei_S31_bc26__testmultiplegenomes.RAST.CDS.361